MapMan bin: Protein homeostasis > protein quality control > ER Quality Control (ERQC) machinery > calnexin/calreticulin chaperone system
Species: Gossypium hirsutum
Database: MapMan bin assignment (PLAZA 5.0)
Identifier: 19.1.1.1
Parent bin: Protein homeostasis > protein quality control > ER Quality Control (ERQC) machinery
Child terms with annotated genes: Protein homeostasis > protein quality control > ER Quality Control (ERQC) machinery > calnexin/calreticulin chaperone system > CNX-CRT cycle (20); Protein homeostasis > protein quality control > ER Quality Control (ERQC) machinery > calnexin/calreticulin chaperone system > UDP-glucose glycoprotein glucosyltransferase (UGGT) (6); Protein homeostasis > protein quality control > ER Quality Control (ERQC) machinery > calnexin/calreticulin chaperone system > alpha-1,2 mannosidase (MNS) (4); Protein homeostasis > protein quality control > ER Quality Control (ERQC) machinery > calnexin/calreticulin chaperone system > alpha-1,2 exomannosidase (MNL) (4)

Protein homeostasis > protein quality control > ER Quality Control (ERQC) machinery > calnexin/calreticulin chaperone system > CNX-CRT cycle (20):
Gohir.A02G011200, Gohir.A02G106200, Gohir.A07G045900, Gohir.A09G248200, Gohir.A11G039000, Gohir.A11G272800, Gohir.A12G194600, Gohir.A13G111900, Gohir.A13G175401, Gohir.A13G175700, Gohir.D02G012000, Gohir.D03G071800, Gohir.D07G050300, Gohir.D09G249200, Gohir.D11G042300, Gohir.D11G283000, Gohir.D12G197000, Gohir.D13G115000, Gohir.D13G181300, Gohir.D13G181400

Protein homeostasis > protein quality control > ER Quality Control (ERQC) machinery > calnexin/calreticulin chaperone system > UDP-glucose glycoprotein glucosyltransferase (UGGT) (6):
- Gohir.A12G027900
- Gohir.D12G027466
- Gohir.D12G027532
- Gohir.D12G027400
- Gohir.D04G163800
- Gohir.A04G121300

Protein homeostasis > protein quality control > ER Quality Control (ERQC) machinery > calnexin/calreticulin chaperone system > alpha-1,2 mannosidase (MNS) (4):
- Gohir.A05G148500
- Gohir.A06G197000
- Gohir.D05G151000
- Gohir.D06G204500

Protein homeostasis > protein quality control > ER Quality Control (ERQC) machinery > calnexin/calreticulin chaperone system > alpha-1,2 exomannosidase (MNL) (4):
- Gohir.A09G170400
- Gohir.D09G224300
- Gohir.D09G166100
- Gohir.A09G222200
